Organism: Pseudoalteromonas arctica. Proteins placed by automatic annotation (unreviewed entries).

Member: ribonucleoside-diphosphate reductase (EC 1.17.4.1). Genes: nrdA (HHO47_15650, A0A7Y0DV76)
  a 2'-deoxyribonucleoside 5'-diphosphate + [thioredoxin]-disulfide + H2O = a ribonucleoside 5'-diphosphate + [thioredoxin]-dithiol [RHEA:23252]
Other members. Genes: nrdB (HHO47_15645, A0A7Y0DVE2)

Pathway: DNA replication (genetic information processing) in Pseudoalteromonas arctica.
